Enzyme classification > EC_6 ligases > EC_6.5 ligase forming phosphoric ester bond
Amborella trichopoda, MapMan bin assignment (PLAZA 5.0)

Identifier: 50.6.5
Parent bin: Enzyme classification > EC_6 ligases

Genes assigned to this bin (2):
- ATR0749G050
- ATR0749G104
